Regulon: SapurV1A.0203s0190 targets
Species: Salix purpurea
Database: PlantRegMap
Method: promoter motif matches that lie in conserved elements or pass the FunTFBS conservation filter

Targets with a functional binding site (FunTFBS) (35):
SapurV1A.0009s0950 SapurV1A.0010s0390 SapurV1A.0022s0270 SapurV1A.0039s0470 SapurV1A.0054s0380 SapurV1A.0067s0620 SapurV1A.0108s0380 SapurV1A.0118s0260 SapurV1A.0119s0040 SapurV1A.0124s0520 SapurV1A.0147s0020 SapurV1A.0149s0060 SapurV1A.0161s0280 SapurV1A.0202s0080 SapurV1A.0219s0480 SapurV1A.0236s0470 SapurV1A.0311s0230 SapurV1A.0476s0010 SapurV1A.0489s0200 SapurV1A.0525s0140 SapurV1A.0643s0130 SapurV1A.0672s0010 SapurV1A.0718s0080 SapurV1A.0924s0160 SapurV1A.1117s0060
SapurV1A.1144s0120 SapurV1A.1163s0030 SapurV1A.1179s0080 SapurV1A.1196s0040 SapurV1A.1274s0010 SapurV1A.1321s0010 SapurV1A.1496s0040 SapurV1A.1660s0020 SapurV1A.2115s0010 SapurV1A.2660s0020

Targets with a motif in a conserved element (81):
SapurV1A.0003s0520 SapurV1A.0003s0890 SapurV1A.0004s0780 SapurV1A.0006s0980 SapurV1A.0007s0490 SapurV1A.0008s0570 SapurV1A.0008s0850 SapurV1A.0008s0910 SapurV1A.0009s0340 SapurV1A.0014s0800 SapurV1A.0015s0890 SapurV1A.0017s0770 SapurV1A.0021s0050 SapurV1A.0022s0200 SapurV1A.0024s0810 SapurV1A.0032s0050 SapurV1A.0033s0330 SapurV1A.0033s0420 SapurV1A.0033s0430 SapurV1A.0038s0330 SapurV1A.0049s0350 SapurV1A.0051s0620 SapurV1A.0052s0440 SapurV1A.0055s0370 SapurV1A.0056s0400
SapurV1A.0059s0210 SapurV1A.0063s0610 SapurV1A.0063s0620 SapurV1A.0073s0210 SapurV1A.0079s0190 SapurV1A.0079s0200 SapurV1A.0087s0280 SapurV1A.0090s0810 SapurV1A.0105s0390 SapurV1A.0112s0190 SapurV1A.0114s0180 SapurV1A.0135s0510 SapurV1A.0149s0270 SapurV1A.0154s0230 SapurV1A.0190s0230 SapurV1A.0200s0040 SapurV1A.0200s0200 SapurV1A.0206s0320 SapurV1A.0220s0340 SapurV1A.0319s0130 SapurV1A.0330s0110 SapurV1A.0372s0050 SapurV1A.0374s0140 SapurV1A.0378s0180 SapurV1A.0406s0010
SapurV1A.0415s0050 SapurV1A.0418s0010 SapurV1A.0423s0100 SapurV1A.0442s0310 SapurV1A.0480s0020 SapurV1A.0532s0230 SapurV1A.0534s0230 SapurV1A.0574s0200 SapurV1A.0611s0010 SapurV1A.0615s0060 SapurV1A.0619s0180 SapurV1A.0629s0180 SapurV1A.0635s0040 SapurV1A.0670s0090 SapurV1A.0681s0090 SapurV1A.0684s0080 SapurV1A.0684s0120 SapurV1A.0787s0140 SapurV1A.0801s0090 SapurV1A.0867s0160 SapurV1A.0924s0050 SapurV1A.0932s0180 SapurV1A.1058s0080 SapurV1A.1127s0020 SapurV1A.1226s0030
SapurV1A.1439s0050 SapurV1A.1453s0020 SapurV1A.1887s0060 SapurV1A.2440s0030 SapurV1A.2645s0010 SapurV1A.2742s0020
